A KEGG organism pathway
Organism: Rhodococcus opacus PD630 (Prokaryotes > Bacteria > Actinomycetota > Rhodococcus)
Derived from the reference map by orthology, which does not show that the pathway is active here.

## Reactions
* di-trans,poly-cis-Undecaprenyl diphosphate => di-trans,poly-cis-Undecaprenyl phosphate. di-trans,poly-cis-Undecaprenyl diphosphate + H2O <=> di-trans,poly-cis-Undecaprenyl phosphate + Orthophosphate (R05627, EC 3.6.1.27). Catalysed by undecaprenyl-diphosphatase: Pd630_LPD04964.
* UDP-N-acetyl-D-glucosamine + di-trans,poly-cis-Undecaprenyl phosphate => N-Acetyl-alpha-D-glucosaminyl-diphospho-ditrans,octacis-undecaprenol. UDP-N-acetyl-D-glucosamine + di-trans,poly-cis-Undecaprenyl phosphate <=> N-Acetyl-alpha-D-glucosaminyl-diphospho-ditrans,octacis-undecaprenol + UMP (R12859, EC 2.7.8.33). Catalysed by UDP-GlcNAc:undecaprenyl-phosphate/decaprenyl-phosphate GlcNAc-1-phosphate transferase: Pd630_LPD05609.

Name of this pathway: Teichoic acid biosynthesis - Rhodococcus opacus PD630
KEGG pathway roa00552
Class: Metabolism > Glycan biosynthesis and metabolism

Teichoic acids (TAs) are a class of cell surface glycopolymers found in the cell wall of Gram-positive bacteria. They are anionic polymers consisting of glycerol phosphate (GroP) or ribitol phosphate (RboP) repeat units linked by phosphodiester bonds. There are two types of teichoic acids: wall teichoic acid (WTA), which is attached to peptidoglycan by a disaccharide linkage unit, and lipoteichoic acid (LTA), which is attached to the plasma membrane by the Glc-DAG anchor. The repat units of both WTA and LTA may further be modified by glycosyl residues and/or D-alanine esters, generating structural variations.
